Organism: Gibbsiella quercinecans. Proteins placed by automatic annotation (unreviewed entries).

Member: gamma-glutamyltransferase (EC 2.3.2.2); glutathione gamma-glutamate hydrolase (EC 3.4.19.13). Genes: AWC35_06550 (A0A250AYU5)
  an N-terminal (5-L-glutamyl)-[peptide] + an alpha-amino acid = 5-L-glutamyl amino acid + an N-terminal L-alpha-aminoacyl-[peptide] [RHEA:23904]
  an S-substituted glutathione + H2O = an S-substituted L-cysteinylglycine + L-glutamate [RHEA:59468]
  glutathione + H2O = L-cysteinylglycine + L-glutamate [RHEA:28807]

Pathway: glutathione metabolism (sulfur metabolism) in Gibbsiella quercinecans.
